Chorismate biosynthesis in Microterricola gilva

Class: Metabolic intermediate biosynthesis. Proteins placed by automatic annotation (unreviewed entries).

Sub-pathway: chorismate from D-erythrose 4-phosphate and phosphoenolpyruvate
Step 1 of 7: 3-deoxy-7-phosphoheptulonate synthase (EC 2.5.1.54). Genes: EV379_1832 (A0A4Q8ALZ3)
  D-erythrose 4-phosphate + phosphoenolpyruvate + H2O = 7-phospho-2-dehydro-3-deoxy-D-arabino-heptonate + phosphate [RHEA:14717]
Step 2 of 7: 3-dehydroquinate synthase (EC 4.2.3.4). Genes: aroB (EV379_1338, A0A4Q8AM89)
  7-phospho-2-dehydro-3-deoxy-D-arabino-heptonate = 3-dehydroquinate + phosphate [RHEA:21968]
Step 3 of 7: 3-dehydroquinate dehydratase (EC 4.2.1.10). Genes: aroQ (EV379_1340, A0A4Q8ALS6)
  3-dehydroquinate = 3-dehydroshikimate + H2O [RHEA:21096]
Step 5 of 7: shikimate kinase (EC 2.7.1.71). Genes: aroK (EV379_1337, A0A4Q8AKT2)
  shikimate + ATP = 3-phosphoshikimate + ADP + H(+) [RHEA:13121]
Step 6 of 7: 3-phosphoshikimate 1-carboxyvinyltransferase (EC 2.5.1.19). Genes: aroA (EV379_0698, A0A4Q8AKG2)
  3-phosphoshikimate + phosphoenolpyruvate = 5-O-(1-carboxyvinyl)-3-phosphoshikimate + phosphate [RHEA:21256]
Step 7 of 7: chorismate synthase (EC 4.2.3.5). Genes: aroC (EV379_1336, A0A4Q8AKH6)
  5-O-(1-carboxyvinyl)-3-phosphoshikimate = chorismate + phosphate [RHEA:21020]
